MapMan bin: Protein biosynthesis > organelle machinery > mitochondrial ribosome > large ribosomal subunit proteome > component mtRPL24
Species: Asparagus officinalis
Database: MapMan bin assignment (PLAZA 5.0)
Identifier: 17.7.1.1.23
Parent bin: Protein biosynthesis > organelle machinery > mitochondrial ribosome > large ribosomal subunit proteome

Genes assigned to this bin (1):
- evm.TU.AsparagusV1_04.257.V1.1
